Pathway: Pyrimidine metabolism - Isorropodon fossajaponicum endosymbiont
KEGG pathway ifo00240
Organism: Isorropodon fossajaponicum endosymbiont (Prokaryotes > Bacteria > other Gammaproteobacteria > unclassified Gammaproteobacteria)
Projected from a reference pathway through KEGG orthologs, so not all of it need apply to this organism.
Class: Metabolism > Nucleotide metabolism

[Pyrimidine ribonucleotide biosynthesis, UMP => UDP/UTP,CDP/CTP (module M00052, complete in this genome)]
1. UMP <=> UDP. ATP + UMP <=> ADP + UDP (R00158, EC 2.7.4.22). Catalysed by uridylate kinase: pyrH (CVFO_0969).
2. UDP <=> UTP. ATP + UDP <=> ADP + UTP (R00156, EC 2.7.4.6). Catalysed by nucleoside-diphosphate kinase: ndk (CVFO_0752).
3. UTP => CTP. ATP + UTP + Ammonia <=> ADP + Orthophosphate + CTP (R00571, EC 6.3.4.2). Catalysed by CTP synthase: pyrG (CVFO_0480). Alternatively: ATP + UTP + L-Glutamine + H2O <=> ADP + Orthophosphate + CTP + L-Glutamate (R00573, EC 6.3.4.2). Catalysed by CTP synthase: pyrG.
4. CTP <=> CDP. ATP + CDP <=> ADP + CTP (R00570, EC 2.7.4.6). Catalysed by nucleoside-diphosphate kinase: ndk.

[Deoxyribonucleotide biosynthesis, ADP/GDP/CDP/UDP => dATP/dGTP/dCTP/dUTP (module M00053, complete in this genome)]
1. ADP => dADP. dADP + Thioredoxin disulfide + H2O <=> Thioredoxin + ADP (R02017, EC 1.17.4.1). Catalysed by ribonucleoside-diphosphate reductase alpha chain: nrdA (CVFO_0834); ribonucleoside-diphosphate reductase beta chain: nrdB (CVFO_0833).
2. dADP => dATP. ATP + dADP <=> ADP + dATP (R01137, EC 2.7.4.6). Catalysed by nucleoside-diphosphate kinase: ndk.
3. New starting compound: GDP => dGDP. dGDP + Thioredoxin disulfide + H2O <=> GDP + Thioredoxin (R02019, EC 1.17.4.1). Catalysed by ribonucleoside-diphosphate reductase alpha chain: nrdA; ribonucleoside-diphosphate reductase beta chain: nrdB.
4. dGDP => dGTP. ATP + dGDP <=> ADP + dGTP (R01857, EC 2.7.4.6). Catalysed by nucleoside-diphosphate kinase: ndk.
5. New starting compound: CDP => dCDP. dCDP + Thioredoxin disulfide + H2O <=> Thioredoxin + CDP (R02024, EC 1.17.4.1). Catalysed by ribonucleoside-diphosphate reductase alpha chain: nrdA; ribonucleoside-diphosphate reductase beta chain: nrdB.
6. dCDP <=> dCTP. ATP + dCDP <=> ADP + dCTP (R02326, EC 2.7.4.6). Catalysed by nucleoside-diphosphate kinase: ndk.
7. New starting compound: UDP => dUDP. dUDP + Thioredoxin disulfide + H2O <=> Thioredoxin + UDP (R02018, EC 1.17.4.1). Catalysed by ribonucleoside-diphosphate reductase alpha chain: nrdA; ribonucleoside-diphosphate reductase beta chain: nrdB.
8. dUDP <=> dUTP. ATP + dUDP <=> ADP + dUTP (R02331, EC 2.7.4.6). Catalysed by nucleoside-diphosphate kinase: ndk.

[De novo pyrimidine biosynthesis, glutamine (+ PRPP) => UMP (module M00051, partly present)]
1. L-Glutamine => Carbamoyl phosphate. 2 ATP + L-Glutamine + HCO3- + H2O <=> 2 ADP + Orthophosphate + L-Glutamate + Carbamoyl phosphate (R00575, EC 6.3.5.5). Catalysed by carbamoyl-phosphate synthase large subunit: carB (CVFO_0724); carbamoyl-phosphate synthase small subunit: carA (CVFO_0722).
2. Carbamoyl phosphate => N-Carbamoyl-L-aspartate. Carbamoyl phosphate + L-Aspartate <=> Orthophosphate + N-Carbamoyl-L-aspartate (R01397, EC 2.1.3.2). Catalysed by aspartate carbamoyltransferase catalytic subunit: pyrB (CVFO_0049).
3. N-Carbamoyl-L-aspartate <=> (S)-Dihydroorotate. (S)-Dihydroorotate + H2O <=> N-Carbamoyl-L-aspartate (R01993, EC 3.5.2.3). Catalysed by dihydroorotase: pyrC (CVFO_1181).
4. (S)-Dihydroorotate <=> Orotate. (S)-Dihydroorotate + NAD+ <=> Orotate + H+ + NADH (R01869, EC 1.3.1.14). Catalysed by dihydroorotate dehydrogenase electron transfer subunit: CVFO_1400; dihydroorotate dehydrogenase (NAD+) catalytic subunit: CVFO_1191.
5. Orotate + 5-Phospho-alpha-D-ribose 1-diphosphate <=> Orotidine 5'-phosphate. Orotidine 5'-phosphate + Diphosphate <=> Orotate + 5-Phospho-alpha-D-ribose 1-diphosphate (R01870, EC 2.4.2.10). Catalysed by orotate phosphoribosyltransferase: pyrE (CVFO_0078).
6. Orotidine 5'-phosphate => UMP. Orotidine 5'-phosphate <=> UMP + CO2 (R00965, EC 4.1.1.23). Catalysed by orotidine-5'-phosphate decarboxylase: pyrF (CVFO_0252).

[Pyrimidine deoxyribonucleotide biosynthesis, UDP => dTTP (module M00938, partly present)]
1. UDP => dUDP. Reaction R02018 (nrdA, nrdB), as in step 7 of module M00053.
2. dUDP <=> dUTP. Reaction R02331 (ndk), as in step 8 of module M00053.
3. dUTP => dUMP. Reaction R02100. No gene is listed for this step.
4. dUMP => dTMP. dUMP + 5,10-Methylenetetrahydrofolate <=> Dihydrofolate + dTMP (R02101, EC 2.1.1.45). Catalysed by thymidylate synthase: thyA (CVFO_0558).
5. dTMP => dTDP. ATP + dTMP <=> ADP + dTDP (R02094, EC 2.7.4.9). Catalysed by dTMP kinase: tmk (CVFO_1418).
6. dTDP <=> dTTP. ATP + dTDP <=> ADP + dTTP (R02093, EC 2.7.4.6). Catalysed by nucleoside-diphosphate kinase: ndk.

[Further reactions]
  3-Oxopropanoate => 3-Hydroxypropanoate. 3-Hydroxypropanoate + NADP+ <=> 3-Oxopropanoate + NADPH + H+ (R09289, EC 1.1.1.-). Catalysed by 3-hydroxypropanoate dehydrogenase: CVFO_1143.
  UMP => Uridine. UMP + H2O <=> Uridine + Orthophosphate (R00963, EC 3.1.3.5). Catalysed by 5'-nucleotidase: CVFO_1089; 5'/3'-nucleotidase: surE (CVFO_1520).
  dUMP => dUDP. ATP + dUMP <=> ADP + dUDP (R02098, EC 2.7.4.9). Catalysed by dTMP kinase: tmk.
  dUMP => Deoxyuridine. dUMP + H2O <=> Deoxyuridine + Orthophosphate (R02102, EC 3.1.3.5). Catalysed by 5'-nucleotidase: CVFO_1089; 5'/3'-nucleotidase: surE.
  dTMP => Thymidine. dTMP + H2O <=> Thymidine + Orthophosphate (R01569, EC 3.1.3.5). Catalysed by 5'-nucleotidase: CVFO_1089; 5'/3'-nucleotidase: surE.
  CMP => Cytidine. CMP + H2O <=> Cytidine + Orthophosphate (R00511, EC 3.1.3.5). Catalysed by 5'-nucleotidase: CVFO_1089; 5'/3'-nucleotidase: surE.
  CMP <=> CDP. ATP + CMP <=> ADP + CDP (R00512, EC 2.7.4.25). Catalysed by CMP/dCMP kinase: cmk (CVFO_0589).
  dCMP => dUMP. dCMP + H2O <=> dUMP + Ammonia (R01663, EC 3.5.4.12). Catalysed by dCMP deaminase: CVFO_0635.
  dCMP => Deoxycytidine. dCMP + H2O <=> Deoxycytidine + Orthophosphate (R01664, EC 3.1.3.5). Catalysed by 5'-nucleotidase: CVFO_1089; 5'/3'-nucleotidase: surE.
  dCMP <=> dCDP. ATP + dCMP <=> ADP + dCDP (R01665, EC 2.7.4.25). Catalysed by CMP/dCMP kinase: cmk.
  2'-Deoxy-5-hydroxymethylcytidine-5'-diphosphate => 2'-Deoxy-5-hydroxymethylcytidine-5'-triphosphate. 2'-Deoxy-5-hydroxymethylcytidine-5'-diphosphate + ATP <=> 2'-Deoxy-5-hydroxymethylcytidine-5'-triphosphate + ADP (R00139, EC 2.7.4.6). Catalysed by nucleoside-diphosphate kinase: ndk.
  3'-UMP => Uridine. 3'-UMP + H2O <=> Uridine + Orthophosphate (R01877, EC 3.1.3.6). Catalysed by 5'/3'-nucleotidase: surE.
  3'-CMP => Cytidine. 3'-CMP + H2O <=> Cytidine + Orthophosphate (R02370, EC 3.1.3.6). Catalysed by 5'/3'-nucleotidase: surE.

[Modules complete in this genome]
  Pyrimidine ribonucleotide biosynthesis, UMP => UDP/UTP,CDP/CTP (M00052)
  Deoxyribonucleotide biosynthesis, ADP/GDP/CDP/UDP => dATP/dGTP/dCTP/dUTP (M00053)
